L-lysine degradation via saccharopine pathway in Pontibacter mangrovi

Class: Amino-acid degradation. Proteins placed by automatic annotation (unreviewed entries).

Sub-pathway: glutaryl-CoA from L-lysine
Step 6 of 6: dihydrolipoyllysine-residue succinyltransferase (EC 2.3.1.61). Genes: odhB (FJM65_08310, A0A501WAB0)
  N(6)-[(R)-dihydrolipoyl]-L-lysyl-[protein] + succinyl-CoA = N(6)-[(R)-S(8)-succinyldihydrolipoyl]-L-lysyl-[protein] + CoA [RHEA:15213]
